[NiFe] hydrogenase maturation in Buttiauxella noackiae ATCC 51607

Class: Protein modification. Proteins placed by automatic annotation (unreviewed entries).

Member. Genes: M979_3324 (A0A1B7HJX7)
  C-terminal L-cysteinyl-[HypE protein] + carbamoyl phosphate + ATP + H2O = C-terminal S-carboxamide-L-cysteinyl-[HypE protein] + AMP + phosphate + diphosphate + H(+) [RHEA:55636]
Other members. Genes: M979_3308 (A0A1B7HJP7)
